Organism: Zea mays
Source: MapMan bin assignment (MapMan store resource 537)

Genes assigned to this bin (2):
- LOC100281241 (uncharacterized LOC100281241)
- LOC100274416 (uncharacterized LOC100274416)

MapMan bin: Solute transport > primary active transport > V-type ATPase complex > peripheral V1 subcomplex > subunit C
Identifier: 24.1.1.2.3
Parent bin: Solute transport > primary active transport > V-type ATPase complex > peripheral V1 subcomplex
